Glycosylphosphatidylinositol-anchor biosynthesis in Adineta steineri

Class: Glycolipid biosynthesis. Proteins placed by automatic annotation (unreviewed entries).

Other members. Genes: QVE165_LOCUS365 (A0A813NF17), QVE165_LOCUS1473 (A0A813P8P0), QVE165_LOCUS10674 (A0A813RNG7), QVE165_LOCUS5353 (A0A813U2C9), QVE165_LOCUS8788 (A0A813YCA4), QVE165_LOCUS18373 (A0A813YFA2), QVE165_LOCUS8601 (A0A813YHN0), QVE165_LOCUS36492 (A0A814AC83), QVE165_LOCUS11458 (A0A814CA90), QVE165_LOCUS14872 (A0A814GS59), QVE165_LOCUS28765 (A0A814JVA8), QVE165_LOCUS37073 (A0A814RUF2), QVE165_LOCUS23394 (A0A814TGW8), QVE165_LOCUS20914 (A0A814THV3), QVE165_LOCUS27961 (A0A814UJL3), QVE165_LOCUS25035 (A0A814VCU1), QVE165_LOCUS27856 (A0A814Z6N6), QVE165_LOCUS27892 (A0A814Z8H0), QVE165_LOCUS30050 (A0A815C535), QVE165_LOCUS32130 (A0A815EUU6), QVE165_LOCUS50880 (A0A815FMN2), QVE165_LOCUS36780 (A0A815KXA5), QVE165_LOCUS54688 (A0A815LIN6), QVE165_LOCUS30877 (A0A815NUP5), QVE165_LOCUS57727 (A0A815Q610), QVE165_LOCUS40880 (A0A815QAF5), QVE165_LOCUS43453 (A0A815T9L7), QVE165_LOCUS7484 (A0A819E261)
